Organism: Noviherbaspirillum saxi. Proteins placed by automatic annotation (unreviewed entries).

Member: cytochrome-c oxidase (EC 7.1.1.9). Genes: ctaD (D3871_21500, A0A3A3FKB4), ctaD (D3871_21575, A0A3A3FKW9), ctaD (D3871_03125, A0A3A3FNP6), ccoN (D3871_22550, A0A3A3FQV5)
  4 Fe(II)-[cytochrome c] + O2 + 8 H(+)(in) = 4 Fe(III)-[cytochrome c] + 2 H2O + 4 H(+)(out) [RHEA:11436]
Other members. Genes: ccoP (D3871_22535, A0A3A3G3W7)

Pathway: oxidative phosphorylation (energy metabolism) in Noviherbaspirillum saxi.
